Organism: Falsiroseomonas algicola. Proteins placed by automatic annotation (unreviewed entries).

Sub-pathway: L-tryptophan from chorismate
Step 1 of 5: anthranilate synthase (EC 4.1.3.27). Genes: trpE (G3576_17605, A0A6M1LPZ5)
  chorismate + L-glutamine = anthranilate + pyruvate + L-glutamate + H(+) [RHEA:21732]
Step 2 of 5: anthranilate phosphoribosyltransferase (EC 2.4.2.18). Genes: trpD (G3576_17510, A0A6M1LN83)
  N-(5-phospho-beta-D-ribosyl)anthranilate + diphosphate = 5-phospho-alpha-D-ribose 1-diphosphate + anthranilate [RHEA:11768]
Step 3 of 5: phosphoribosylanthranilate isomerase (EC 5.3.1.24). Genes: trpF (G3576_27735, A0A6M1LTM8)
  N-(5-phospho-beta-D-ribosyl)anthranilate = 1-(2-carboxyphenylamino)-1-deoxy-D-ribulose 5-phosphate [RHEA:21540]
Step 4 of 5: indole-3-glycerol-phosphate synthase (EC 4.1.1.48). Genes: trpC (G3576_17505, A0A6M1LPX9)
  1-(2-carboxyphenylamino)-1-deoxy-D-ribulose 5-phosphate + H(+) = (1S,2R)-1-C-(indol-3-yl)glycerol 3-phosphate + CO2 + H2O [RHEA:23476]
Step 5 of 5: tryptophan synthase (EC 4.2.1.20). Genes: trpB (G3576_27745, A0A6M1LTQ8), trpA (G3576_27750, A0A6M1LTS1)
  (1S,2R)-1-C-(indol-3-yl)glycerol 3-phosphate + L-serine = D-glyceraldehyde 3-phosphate + L-tryptophan + H2O [RHEA:10532]

Pathway: L-tryptophan biosynthesis (amino-acid biosynthesis) in Falsiroseomonas algicola.
